Organism: Sutcliffiella cohnii. Proteins placed by automatic annotation (unreviewed entries).

Sub-pathway: formate from pyruvate
Step 1 of 1: formate C-acetyltransferase (EC 2.3.1.54). Genes: BC6307_14125 (A0A223KS73)
  formate + acetyl-CoA = pyruvate + CoA [RHEA:11844]

Pathway: pyruvate fermentation (fermentation) in Sutcliffiella cohnii.
